Organism: Davidia involucrata
Source: MapMan bin assignment (PLAZA 5.0)

Chaperone (1):
Dinv41997

MapMan bin: Protein translocation > chloroplast > outer envelope insertion system
Identifier: 23.1.1
Parent bin: Protein translocation > chloroplast
Child terms with annotated genes: Protein translocation > chloroplast > outer envelope insertion system > chaperone (AKR2) (1)
